# Mismatch repair - Amycolatopsis acidiphila
KEGG pathway aacd03430
Organism: Amycolatopsis acidiphila (Prokaryotes > Bacteria > Actinomycetota > Amycolatopsis)
Genes are placed on KEGG's reference pathway by orthology. The organism may not use every step.
Class: Genetic Information Processing > Replication and repair

[Genes]
  pcrA (LWP59_03610): DNA helicase PcrA [K03657; EC 5.6.2.4]
  LWP59_04920: ATP-dependent helicase [K03657; EC 5.6.2.4]
  LWP59_05275: ATP-dependent DNA helicase UvrD2 [K03657; EC 5.6.2.4]
  xseA (LWP59_33500): exodeoxyribonuclease VII large subunit [K03601; EC 3.1.11.6]
  LWP59_33510: exodeoxyribonuclease VII small subunit [K03602; EC 3.1.11.6]
  LWP59_08450: single-stranded DNA-binding protein [K03111]
  LWP59_40040: single-stranded DNA-binding protein [K03111]
  dnaE (LWP59_30910): DNA polymerase III subunit alpha [K02337; EC 2.7.7.7]
  dnaN (LWP59_00010): DNA polymerase III subunit beta [K02338; EC 2.7.7.7]
  LWP59_36875: DNA polymerase III subunit gamma and tau [K02343; EC 2.7.7.7]
  holA (LWP59_09250): DNA polymerase III subunit delta [K02340; EC 2.7.7.7]
  LWP59_36420: DNA polymerase III subunit delta' [K02341; EC 2.7.7.7]
  LWP59_00690: 3'-5' exonuclease [K02342; EC 2.7.7.7]
  LWP59_27235: hypothetical protein [K02342; EC 2.7.7.7]
  LWP59_30690: DEDD exonuclease domain-containing protein [K02342; EC 2.7.7.7]
  ligA (LWP59_07265): NAD-dependent DNA ligase LigA [K01972; EC 6.5.1.2]
